Organism: Campylobacter upsaliensis JV21
Category: Metabolite Pathway / Metabolic
Propagated by homology from SMP0002076

Description
Most bacteria, including Escherichia coli, are composed of murein which protects and stabilizes the cell wall. Over half of the murein is broken down by Escherichia coli and recycled for the next generation. The main muropeptide is GlcNAc-anhydro-N-acetylmuramic acid (anhMurNAc)-l-Ala-γ-d-Glu-meso-Dap-d-Ala which enters the cytoplasm by AmpG protein. The peptide is then released from the muropeptide. 1,6-Anhydro-N-acetylmuramic acid (anhMurNAc) is recycled by its conversion to N-acetylglucosamine-phosphate (GlcNAc-P). The sugar is phosphorylated by anhydro-N-acetylmuramic acid kinase (AnmK) to produce MurNAc-P. Etherase cleaves MurNAc-P to produce N-acetyl-D-glucosamine 6-phosphate. The product can undergo further degradation or be recycled into peptidoglycan monomers. The pathway's final product is a peptidoglycan biosynthesis precursor, UDP-N-acetyl-α-D-muramate. The enzyme muropeptide ligase (mpl), attaches the recovered Ala-Glu-DAP tripeptide to the precursor UDP-N-acetyl-α-D-muramate to return to the peptide to the peptidoglycan biosynthetic pathway to synthesize the cell wall.

Reactions among these elements
1. D-glucosamine 6-phosphate <=> Glucosamine-1P; catalysed by phosphoglucosamine mutase

Proteins
Bifunctional protein glmU; UDP-3-O-acylglucosamine N-acyltransferase; Phosphoheptose isomerase; Phosphoglucosamine mutase; Membrane protein

Genes in the diagram
glmU, secA, pstS, lpxD, gmhA, HMPREF9400_0535, glmM

Compounds and other labels in the diagram
1,6-anhydro-N-acetyl-β-muramate; Acetic acid; Acetyl-CoA; Adenosine diphosphate; Adenosine triphosphate; Coenzyme A; D-glucosamine 6-phosphate; D-Lactic acid; diphosphate; GlcNAc-1,6-anhMurNAc-L-Ala-?-D-Glu-DAP-D-Ala; Glucosamine-1P; Hydrogen Ion; L-Ala-γ-D-Glu-DAP-D-Ala; Lipopolysaccharide; N-Acetyl-D-glucosamine; N-Acetyl-D-Glucosamine 6-Phosphate; N-Acetyl-glucosamine 1-phosphate; N-acetyl-β-D-glucosamine(anhydrous)-N-acetylmuramate; N-Acetylmuramate 6-phosphate; Phosphate; Protein; Uridine diphosphate-N-acetylglucosamine; Uridine triphosphate; Water

Pathway: 1,6-Anhydro-N-acetylmuramic Acid Recycling (SMP0479067, PW500951)